# Protein modification > phosphorylation > protein aspartate phosphatase superfamily > FCP phosphatase families > subcluster G phosphatase

Organism: Brassica rapa
Source: MapMan bin assignment (PLAZA 5.0)

Genes assigned to this bin (2):
- BraA08t32078Z
- BraA05t20623Z

Identifier: 18.4.26.1.4
Parent bin: Protein modification > phosphorylation > protein aspartate phosphatase superfamily > FCP phosphatase families
